Fatty acid degradation - Syntrophotalea carbinolica
KEGG pathway pca00071
Organism: Syntrophotalea carbinolica (Prokaryotes > Bacteria > Thermodesulfobacteriota > Syntrophotalea)
Projected from a reference pathway through KEGG orthologs, so not all of it need apply to this organism.
Class: Metabolism > Lipid metabolism

Reactions
Hexadecanoic acid <=> Palmitoyl-CoA. ATP + Hexadecanoic acid + CoA <=> AMP + Palmitoyl-CoA + Diphosphate (R01280, EC 6.2.1.3). Catalysed by long-chain-fatty-acid---CoA ligase: Pcar_1619, Pcar_2648.
Acyl-carrier protein + Long-chain fatty acid <=> Long-chain acyl-[acyl-carrier protein]. ATP + Long-chain fatty acid + Acyl-carrier protein <=> AMP + Diphosphate + Long-chain acyl-[acyl-carrier protein] (R01406, EC 6.2.1.20). Catalysed by acyl-[acyl-carrier-protein]-phospholipid O-acyltransferase / long-chain-fatty-acid--[acyl-carrier-protein] ligase: Pcar_2776.
Primary alcohol <=> Aldehyde. Primary alcohol + NAD+ <=> Aldehyde + NADH + H+ (R00623, EC 1.1.1.1). Catalysed by alcohol dehydrogenase: Pcar_1246, Pcar_2506; acetaldehyde dehydrogenase / alcohol dehydrogenase: Pcar_2758; alcohol dehydrogenase: Pcar_0251, Pcar_0255, Pcar_1594, Pcar_2847, Pcar_2848.
Aldehyde <=> Fatty acid. Aldehyde + NAD+ + H2O <=> Fatty acid + NADH + H+ (R00631, EC 1.2.1.3). Catalysed by aldehyde dehydrogenase (NAD+): Pcar_1701.

Modules complete in this genome
beta-Oxidation, acyl-CoA synthesis (M00086)
